Carbohydrate-active enzymes of one genome, by CAZy family (locus or protein name [GenBank protein]).
Glycoside Hydrolases (GH) in 57 proteins; GlycosylTransferases (GT) in 24 proteins; Carbohydrate Esterases (CE) in 2 proteins; Carbohydrate-Binding Modules (CBM) in 10 proteins

GH2
  BLL053_09715 (fragment) [QSZ15620.1]
  BLL053_04175 [QSZ16487.1]
GH3
  BLL053_04275 [QSZ16504.1]
  BLL053_09960 [QSZ15667.1]
  BLL053_06455 (fragment) [QSZ16796.1]
GH13
  BLL053_07160 [QSZ15167.1]
  BLL053_06250 [QSZ15007.1]
  BLL053_07205 (fragment) [QSZ15176.1]
  BLL053_06240 [QSZ15005.1]
  BLL053_07210 (fragment) [QSZ15177.1]
  BLL053_07860 [QSZ15290.1]
  BLL053_07190 [QSZ15173.1]
  BLL053_00825 [QSZ16724.1]
GH20
  BLL053_03685 [QSZ16400.1]
GH23
  BLL053_00190 [QSZ15795.1]
GH27
  BLL053_05965 (fragment) [QSZ16791.1]
GH30
  BLL053_04280 (fragment) [QSZ16772.1]
GH30+CBM13
  BLL053_06055 [QSZ14979.1]
GH31
  BLL053_07130 (fragment) [QSZ15163.1]
  BLL053_03675 [QSZ16399.1]
  BLL053_07225 [QSZ15180.1]
GH32
  BLL053_03425 [QSZ16352.1]
GH36
  BLL053_06245 [QSZ15006.1]
  BLL053_06790 [QSZ15105.1]
  BLL053_06310 [QSZ15019.1]
GH39
  BLL053_06795 [QSZ15106.1]
GH42
  BLL053_08670 [QSZ15429.1]
  BLL053_09190 [QSZ15521.1]
GH43
  BLL053_06115 [QSZ14988.1]
  BLL053_06105 [QSZ14986.1]
  BLL053_06050 [QSZ14978.1]
  BLL053_06110 [QSZ14987.1]
  BLL053_07690 [QSZ15259.1]
GH43+CBM22+CBM91
  BLL053_05410 [QSZ16779.1]
GH43+GH43
  BLL053_06095 [QSZ14985.1]
  BLL053_06100 [QSZ16794.1]
GH51
  BLL053_07120 [QSZ15161.1]
  BLL053_09200 [QSZ15522.1]
  BLL053_09405 [QSZ16841.1]
  BLL053_05040 [QSZ16638.1]
GH53
  BLL053_08685 (fragment) [QSZ15431.1]
GH77
  BLL053_07200 (MalQ) [QSZ15175.1]
  BLL053_05240 (MalQ) [QSZ16677.1]
GH101+CBM32
  BLL053_07495 [QSZ15225.1]
GH112
  BLL053_04900 (GnpA) [QSZ16613.1]
GH121
  BLL053_07685 [QSZ15258.1]
GH127
  BLL053_07680 (Hypba1) [QSZ15257.1]
  BLL053_05980 [QSZ14966.1]
GH136
  BLL053_04290 [QSZ16506.1]
GH172
  BLL053_06270 [QSZ15011.1]
GH184
  BLL053_00890 [QSZ15916.1]
GHnc
  BLL053_00355 [QSZ16720.1]
  BLL053_08890 [QSZ15464.1]
GT2
  BLL053_04710 [QSZ16580.1]
  BLL053_06405 [QSZ15038.1]
  BLL053_03750 [QSZ16412.1]
  BLL053_05830 [QSZ14941.1]
  BLL053_07600 [QSZ15242.1]
  BLL053_04700 [QSZ16578.1]
GT2+GT111+GT8
  BLL053_05850 [QSZ14944.1]
GT4
  BLL053_08735 [QSZ15440.1]
  BLL053_09585 [QSZ15596.1]
  BLL053_01210 (GlgA) [QSZ15974.1]
  BLL053_08730 [QSZ15439.1]
  BLL053_08750 [QSZ15442.1]
GT28
  BLL053_03065 [QSZ16292.1]
GT32
  BLL053_08765 (fragment) [QSZ16833.1]
GT35
  BLL053_06845 [QSZ15114.1]
GT51
  BLL053_08945 [QSZ15475.1]
  BLL053_07390 [QSZ16810.1]
GT111+GT8
  BLL053_05895 [QSZ14952.1]
GT119
  BLL053_03070 (FtsW) [QSZ16293.1]
  BLL053_06895 [QSZ15124.1]
GTnc
  BLL053_10075 [QSZ15688.1]
CE9
  BLL053_02995 [QSZ16279.1]
CEnc
  BLL053_06605 [QSZ15075.1]
CBM22+GH43+CBM6
  BLL053_05415 [QSZ16705.1]
CBM48+GH13
  BLL053_00425 (GlgX) [QSZ16722.1]
  BLL053_10115 (GlgB) [QSZ15695.1]
  BLL053_05225 (GlgX) [QSZ16674.1]
CBM50
  BLL053_03130 [QSZ16305.1]

The entry described above is Bifidobacterium longum subsp. longum JCM 7053.